Organism: Gallus gallus

Inferred computationally, by protein orthology, from the curated human pathway; names of forms and residue numbers follow that pathway's proteins.

Steps (the source gives no order):

1. MATK (CSK homologous kinase) binds phosphorylated ERBB2
Inputs: p-ERBB2 heterodimers [plasma membrane] + MATK [cytosol]
Outputs: p-ERBB2 heterodimers:MATK [plasma membrane]
Where:
  p-ERBB2 heterodimers = any of p-6Y-ERBB2 heterodimers, Autophosphorylated p-Y877-ERBB2 heterodimers
  p-6Y-ERBB2 heterodimers = any of EGF:p-6Y-EGFR:p-6Y,Y1112-ERBB2, NRG1/2:p-10Y-ERBB3:p-Y-ERBB2, NRGs/EGFLs:p-ERBB4:p-6Y-ERBB2
  EGF:p-6Y-EGFR:p-6Y,Y1112-ERBB2 = complex of EGF:p-6Y-EGFR, p-6Y,Y1112-ERBB2
  EGF:p-6Y-EGFR = complex of EGF(971-1023), p-6Y-EGFR
  p-6Y-EGFR: with O4'-phospho-L-tyrosine at 1016, O4'-phospho-L-tyrosine at 1069, O4'-phospho-L-tyrosine at 1092, O4'-phospho-L-tyrosine at 1110, O4'-phospho-L-tyrosine at 1172, O4'-phospho-L-tyrosine at 1197
  p-6Y,Y1112-ERBB2: with O4'-phospho-L-tyrosine at 1023, O4'-phospho-L-tyrosine at 1112, O4'-phospho-L-tyrosine at 1139, O4'-phospho-L-tyrosine at 1196, O4'-phospho-L-tyrosine at 1221, O4'-phospho-L-tyrosine at 1222, O4'-phospho-L-tyrosine at 1248
  NRG1/2:p-10Y-ERBB3:p-Y-ERBB2 = complex of NRG1/2:p-10Y-ERBB3, p-Y-ERBB2
  NRG1/2:p-10Y-ERBB3 = complex of NRG1/2, p-10Y-ERBB3-1
  NRG1/2 = any of NRG2, NRG1
  p-10Y-ERBB3-1: with O4'-phospho-L-tyrosine at 1328, O4'-phospho-L-tyrosine at 1054, O4'-phospho-L-tyrosine at 1197, O4'-phospho-L-tyrosine at 1199, O4'-phospho-L-tyrosine at 1222, O4'-phospho-L-tyrosine at 1224, O4'-phospho-L-tyrosine at 1260, O4'-phospho-L-tyrosine at 1262, O4'-phospho-L-tyrosine at 1276, O4'-phospho-L-tyrosine at 1289
  p-Y-ERBB2: with O4'-phospho-L-tyrosine
  NRGs/EGFLs:p-ERBB4:p-6Y-ERBB2 = any of NRGs/EGFLs:p-ERBB4cyt2:p-6Y-ERBB2, NRGs/EGFLs:p-ERBB4cyt1:p-6Y-ERBB2
  NRGs/EGFLs:p-ERBB4cyt2:p-6Y-ERBB2 = complex of p-6Y-ERBB2, NRGs/EGF-like ligands:p-ERBB4cyt2
  p-6Y-ERBB2: with O4'-phospho-L-tyrosine at 1023, O4'-phospho-L-tyrosine at 1139, O4'-phospho-L-tyrosine at 1196, O4'-phospho-L-tyrosine at 1221, O4'-phospho-L-tyrosine at 1222, O4'-phospho-L-tyrosine at 1248
  NRGs/EGF-like ligands:p-ERBB4cyt2 = complex of p-Y1172,Y1226-ERBB4 JM-A CYT-2 isoform, NRGs/EGF-like ligands
  p-Y1172,Y1226-ERBB4 JM-A CYT-2 isoform: with O4'-phospho-L-tyrosine at 1172, O4'-phospho-L-tyrosine at 1226
  NRGs/EGF-like ligands = any of EGF-like growth factors, NRG1/2/3/4
  EGF-like growth factors = any of BTC(32-111), EREG(63-108), HBEGF(63-148)
  NRG1/2/3/4 = any of NRG1, NRG2, NRG3
  NRGs/EGFLs:p-ERBB4cyt1:p-6Y-ERBB2 = complex of p-6Y-ERBB2, NRGs/EGF-like ligands:p-ERBB4cyt1
  NRGs/EGF-like ligands:p-ERBB4cyt1 = complex of p-ERBB4cyt1, NRGs/EGF-like ligands
  p-ERBB4cyt1 = any of p-Y1056,Y1188,Y1242-ERBB4 JM-A CYT-1 isoform, p-Y1046,Y1178,Y1232-ERBB4 JM-B CYT-1 isoform
  p-Y1056,Y1188,Y1242-ERBB4 JM-A CYT-1 isoform: with O4'-phospho-L-tyrosine at 1056, O4'-phospho-L-tyrosine at 1188, O4'-phospho-L-tyrosine at 1242
  p-Y1046,Y1178,Y1232-ERBB4 JM-B CYT-1 isoform: with O4'-phospho-L-tyrosine at 1046, O4'-phospho-L-tyrosine at 1178, O4'-phospho-L-tyrosine at 1232
  Autophosphorylated p-Y877-ERBB2 heterodimers = any of EGF:p-6Y-EGFR:p-7Y,Y1112-ERBB2, NRG1/2:p-10Y-ERBB3:p-Y,877-ERBB2, NRGs/EGFLs:p-ERBB4:p-7Y-ERBB2
  EGF:p-6Y-EGFR:p-7Y,Y1112-ERBB2 = complex of EGF:p-6Y-EGFR, p-7Y,Y1112-ERBB2
  p-7Y,Y1112-ERBB2: with O4'-phospho-L-tyrosine at 1023, O4'-phospho-L-tyrosine at 1112, O4'-phospho-L-tyrosine at 1139, O4'-phospho-L-tyrosine at 1196, O4'-phospho-L-tyrosine at 1221, O4'-phospho-L-tyrosine at 1222, O4'-phospho-L-tyrosine at 1248, O4'-phospho-L-tyrosine at 877
  NRG1/2:p-10Y-ERBB3:p-Y,877-ERBB2 = complex of p-Y,Y877-ERBB2, NRG1/2:p-10Y-ERBB3
  p-Y,Y877-ERBB2: with O4'-phospho-L-tyrosine, O4'-phospho-L-tyrosine at 877
  NRGs/EGFLs:p-ERBB4:p-7Y-ERBB2 = any of NRGs/EGFLs:p-ERBB4cyt1:p-7Y-ERBB2, NRGs/EGFLs:p-ERBB4cyt2:p-7Y-ERBB2
  NRGs/EGFLs:p-ERBB4cyt1:p-7Y-ERBB2 = complex of p-7Y-ERBB2, NRGs/EGF-like ligands:p-ERBB4cyt1
  p-7Y-ERBB2: with O4'-phospho-L-tyrosine at 1023, O4'-phospho-L-tyrosine at 1139, O4'-phospho-L-tyrosine at 1196, O4'-phospho-L-tyrosine at 1221, O4'-phospho-L-tyrosine at 1222, O4'-phospho-L-tyrosine at 1248, O4'-phospho-L-tyrosine at 877
  NRGs/EGFLs:p-ERBB4cyt2:p-7Y-ERBB2 = complex of p-7Y-ERBB2, NRGs/EGF-like ligands:p-ERBB4cyt2
  p-ERBB2 heterodimers:MATK = complex of p-ERBB2 heterodimers, MATK
PMID: 9461599
Follows, from another pathway: Trans-autophosphorylation of p-Y877-ERBB2 heterodimers; Trans-autophosphorylation of ERBB2 heterodimers

2. PTPN12 dephosphorylates ERBB2 on tyrosine Y1248
Inputs: p-ERBB2 heterodimers [plasma membrane] + H2O [cytosol]
Outputs: Pi [cytosol] + Phosphorylated ERBB2 heterodimers [plasma membrane]
Catalyst: PTPN12 [cytosol], protein tyrosine phosphatase activity (active unit: PTPN12) (EC 3.1.3.48)
Where:
  Phosphorylated ERBB2 heterodimers = any of Phosphorylated p-Y1023,Y1139,Y1196,Y1221,Y1222-ERBB2 heterodimers, Phosphorylated p-Y877,Y1023,Y1139,Y1196,Y1221,Y1222-ERBB2 heterodimers
  Phosphorylated p-Y1023,Y1139,Y1196,Y1221,Y1222-ERBB2 heterodimers = any of EGF:p-Y992,Y1045,Y1068,Y1086,Y1173-EGFR:p-Y1023,Y1139,Y1196,Y1221,Y1222-ERBB2, NRG1/2:p-10Y-ERBB3:p-Y-ERBB2, NRGs/EGFLs:p-ERBB4:p-Y1023,Y1139,Y1196,Y1221,Y1222-ERBB2
  EGF:p-Y992,Y1045,Y1068,Y1086,Y1173-EGFR:p-Y1023,Y1139,Y1196,Y1221,Y1222-ERBB2 = complex of p-Y1023,Y1139,Y1196,Y1221,Y1222-ERBB2, EGF:p-Y1016,Y1069,Y1092,Y1110,Y1197-EGFR
  p-Y1023,Y1139,Y1196,Y1221,Y1222-ERBB2: with O4'-phospho-L-tyrosine at 1023, O4'-phospho-L-tyrosine at 1139, O4'-phospho-L-tyrosine at 1196, O4'-phospho-L-tyrosine at 1221, O4'-phospho-L-tyrosine at 1222
  EGF:p-Y1016,Y1069,Y1092,Y1110,Y1197-EGFR = complex of EGF(971-1023), p-Y1016,Y1069,Y1092,Y1110,Y1197-EGFR
  p-Y1016,Y1069,Y1092,Y1110,Y1197-EGFR: with O4'-phospho-L-tyrosine at 1016, O4'-phospho-L-tyrosine at 1069, O4'-phospho-L-tyrosine at 1092, O4'-phospho-L-tyrosine at 1110, O4'-phospho-L-tyrosine at 1197
  NRGs/EGFLs:p-ERBB4:p-Y1023,Y1139,Y1196,Y1221,Y1222-ERBB2 = any of NRGs/EGFLs:p-ERBB4cyt1:p-Y1023,Y1139,Y1196,Y1221,Y1222-ERBB2, NRGs/EGFLs:p-ERBB4cyt2:p-Y1023,Y1139,Y1196,Y1221,Y1222-ERBB2
  NRGs/EGFLs:p-ERBB4cyt1:p-Y1023,Y1139,Y1196,Y1221,Y1222-ERBB2 = complex of p-Y1023,Y1139,Y1196,Y1221,Y1222-ERBB2, NRGs/EGF-like ligands:p-ERBB4cyt1
  NRGs/EGFLs:p-ERBB4cyt2:p-Y1023,Y1139,Y1196,Y1221,Y1222-ERBB2 = complex of p-Y1023,Y1139,Y1196,Y1221,Y1222-ERBB2, NRGs/EGF-like ligands:p-ERBB4cyt2
  Phosphorylated p-Y877,Y1023,Y1139,Y1196,Y1221,Y1222-ERBB2 heterodimers = any of EGF:p-Y992,Y1045,Y1068,Y1086,Y1173-EGFR:p-Y877,Y1023,Y1139,Y1196,Y1221,Y1222-ERBB2, NRG1/2:p-10Y-ERBB3:p-Y,877-ERBB2, NRGs/EGFLs:p-ERBB4:p-Y877,Y1023,Y1139,Y1196,Y1221,Y1222-ERBB2
  EGF:p-Y992,Y1045,Y1068,Y1086,Y1173-EGFR:p-Y877,Y1023,Y1139,Y1196,Y1221,Y1222-ERBB2 = complex of EGF:p-Y1016,Y1069,Y1092,Y1110,Y1197-EGFR, p-Y877,Y1023,Y1139,Y1196,Y1221,Y1222-ERBB2
  p-Y877,Y1023,Y1139,Y1196,Y1221,Y1222-ERBB2: with O4'-phospho-L-tyrosine at 1023, O4'-phospho-L-tyrosine at 1139, O4'-phospho-L-tyrosine at 1196, O4'-phospho-L-tyrosine at 1221, O4'-phospho-L-tyrosine at 1222, O4'-phospho-L-tyrosine at 877
  NRGs/EGFLs:p-ERBB4:p-Y877,Y1023,Y1139,Y1196,Y1221,Y1222-ERBB2 = any of NRGs/EGFLs:p-ERBB4cyt1:p-Y877,Y1023,Y1139,Y1196,Y1221,Y1222-ERBB2, NRGs/EGFLs:p-ERBB4cyt2:p-Y877,Y1023,Y1139,Y1196,Y1221,Y1222-ERBB2
  NRGs/EGFLs:p-ERBB4cyt1:p-Y877,Y1023,Y1139,Y1196,Y1221,Y1222-ERBB2 = complex of NRGs/EGF-like ligands:p-ERBB4cyt1, p-Y877,Y1023,Y1139,Y1196,Y1221,Y1222-ERBB2
  NRGs/EGFLs:p-ERBB4cyt2:p-Y877,Y1023,Y1139,Y1196,Y1221,Y1222-ERBB2 = complex of p-Y877,Y1023,Y1139,Y1196,Y1221,Y1222-ERBB2, NRGs/EGF-like ligands:p-ERBB4cyt2
PMID: 21376233, 7542744, 7541030
Follows, from another pathway: Trans-autophosphorylation of p-Y877-ERBB2 heterodimers; Trans-autophosphorylation of ERBB2 heterodimers

3. PTPN18 dephosphorylates ERBB2 at Y1196, Y1112 and Y1248
Inputs: 3 H2O [cytosol] + Phosphorylated ERBB2:EGFR heterodimers:PTPN18 [plasma membrane]
Outputs: Phosphorylated ERBB2(dephosphorylated at Y1196,Y1112 and Y1248):EGFR heterodimers:PTPN18 [plasma membrane] + 3 Pi [cytosol]
Catalyst: Phosphorylated ERBB2:EGFR heterodimers:PTPN18 [plasma membrane], protein tyrosine phosphatase activity (EC 3.1.3.48)
Where:
  Phosphorylated ERBB2:EGFR heterodimers:PTPN18 = complex of Ghost homologue of PTPN18, Phosphorylated ERBB2:EGFR heterodimers
  Phosphorylated ERBB2:EGFR heterodimers = any of EGF:p-6Y-EGFR:p-6Y,Y1112-ERBB2, EGF:p-6Y-EGFR:p-7Y,Y1112-ERBB2
  Phosphorylated ERBB2(dephosphorylated at Y1196,Y1112 and Y1248):EGFR heterodimers:PTPN18 = complex of Ghost homologue of PTPN18, Phosphorylated ERBB2(dephosphorylated at Y1196,Y1112 and Y1248):EGFR heterodimers
  Phosphorylated ERBB2(dephosphorylated at Y1196,Y1112 and Y1248):EGFR heterodimers = any of EGF:p-6Y-EGFR:p-Y1023,Y1139,Y1221,Y1222-ERBB2, EGF:p-6Y-EGFR:p-Y877,Y1023,Y1139,Y1221,Y1222-ERBB2
  EGF:p-6Y-EGFR:p-Y1023,Y1139,Y1221,Y1222-ERBB2 = complex of EGF:p-6Y-EGFR, p-Y1023,Y1139,Y1221,Y1222-ERBB2
  p-Y1023,Y1139,Y1221,Y1222-ERBB2: with O4'-phospho-L-tyrosine at 1023, O4'-phospho-L-tyrosine at 1139, O4'-phospho-L-tyrosine at 1221, O4'-phospho-L-tyrosine at 1222
  EGF:p-6Y-EGFR:p-Y877,Y1023,Y1139,Y1221,Y1222-ERBB2 = complex of EGF:p-6Y-EGFR, p-Y877,Y1023,Y1139,Y1221,Y1222-ERBB2
  p-Y877,Y1023,Y1139,Y1221,Y1222-ERBB2: with O4'-phospho-L-tyrosine at 877, O4'-phospho-L-tyrosine at 1023, O4'-phospho-L-tyrosine at 1139, O4'-phospho-L-tyrosine at 1221, O4'-phospho-L-tyrosine at 1222
PMID: 25081058, 14660651

4. CHIP (STUB1) mediates ubiquitination of ERBB2
Inputs: 2 ubiquitin [cytosol] + ERBB2:ERBIN:HSP90:CDC37 [plasma membrane]
Outputs: Ub-ERBB2:ERBIN:Ub-HSP90:CDC37 [plasma membrane]
Catalyst: STUB1 [cytosol], ubiquitin-protein transferase activity (EC 6.3.2.19)
Where:
  ubiquitin = any of UBA52(1-76), ubiquitin (RPS27A), RPS27A(1-76)
  ERBB2:ERBIN:HSP90:CDC37 = complex of HSP90, ERBB2, Ghost homologue of ERBIN, CDC37
  HSP90 = complex of 2 HSP90AA1
  CDC37 (as a complex) = complex of 2 CDC37
  Ub-ERBB2:ERBIN:Ub-HSP90:CDC37 = complex of HSP90, 2 ubiquitin, ERBB2, Ghost homologue of ERBIN, CDC37
PMID: 12239347

5. CUL5 mediates ubiquitination of ERBB2
Inputs: ubiquitin [cytosol] + ERBB2:ERBIN:HSP90:CDC37 [plasma membrane]
Outputs: Ub-ERBB2:ERBIN:HSP90:CDC37 [plasma membrane]
Catalyst: CUL5 [cytosol], ubiquitin-protein transferase activity (EC 6.3.2.19)
Where:
  Ub-ERBB2:ERBIN:HSP90:CDC37 = complex of HSP90, ubiquitin, ERBB2, Ghost homologue of ERBIN, CDC37
PMID: 19933325

Members (sub-pathways included) (22): AKT1, BTC, CDC37, CUL5, EGF, EGFR, ERBB2, ERBB3, ERBB4, EREG, HBEGF, HSP90AA1, MATK, NRG1, NRG2, NRG3, PTPN12, RNF41, RPS27A, STUB1, UBA52, USP8

Pathway: Downregulation of ERBB2 signaling
Reactome R-GGA-8863795

Parent pathway: Signaling by ERBB2
Child pathways:
- Downregulation of ERBB2:ERBB3 signaling

PMID: 12239347, 21376233, 19933325, 25081058, 17210635